ABHD2
Organism: Homo sapiens
Evidence: text mining, prediction, high-throughput screens or automatic expansion of pathway diagrams; not curated as such by hand
Identifier: P08910
Protein name: Monoacylglycerol lipase ABHD2

Text-mined or predicted regulation:
1. AR (Androgen receptor) regulates transcription of ABHD2 [HTRIdb, ReMap, DoRothEA confidence D; PMID 20610535]
2. E2F4 (Transcription factor E2F4) regulates transcription of ABHD2 [HTRIdb, PAZAR, DoRothEA confidence D; PMID 17531812]
3. FOXA1 (Hepatocyte nuclear factor 3-alpha) regulates transcription of ABHD2 [PAZAR, DoRothEA confidence D; PMID 21572391]
4. Transcription factors without a cited paper, each regulates transcription of ABHD2: ARID3A, ATF1, ATF3, CEBPZ, CREB1, CREB3, FOSL1, FOSL2, GATA1, HMBOX1, JUND, NFE2, NFE2L2, NFKB2, NR1H2, NR2F2, NR3C1, PBX2, PGR, PKNOX1, PROX1, RELA, RFX1, SMAD3, TCF4, TCF7, USF1, USF2, VDR, ZC3H8, ZEB2, ZNF766 [ReMap, DoRothEA confidence D]; CEBPA, CTCF, ETS1, FOXP1, GATA2, GATA3, HNF4A, MITF, SPI1, STAT1, TAL1, TFAP2C, ZNF263 [PAZAR, DoRothEA confidence D]; IRF3 [ARACNe-GTEx, ReMap, DoRothEA confidence C]; PBX3, SP1, SP2 [ENCODE-proximal]